AA35G00063 targets
Aethionema arabicum, PlantRegMap

Method: promoter motif matches that lie in conserved elements or pass the FunTFBS conservation filter

Targets with a functional binding site (FunTFBS) (411):
AA332G00004, AA53G01072, AA26G00619, AA33G00181, AA3G00076, AA53G00942, AA53G00937, AA57G00164, AA53G00847, AA54G00094, AA65G00235, AA1145G00001, AA10G00042, AA57G00055, AA39G00519, AA53G00874, AA32G00345, AA12G00031, AA44G00059, AA31G00819, AA12G00208, AA26G00090, AA29G00251, AA53G00707, AA40G00571,
AA123G00081, AA33G00137, AA41G00030, AA40G00349, AA44G00477, AA102G00062, AA53G01013, AA31G00125, AA31G00185, AA44G00057, AA60G00174, AA30G00146, AA541G00001, AA166G00004, AA60G00177, AA54G00102, AA19G00113, AA57G00355, AA18G00230, AA32G00559, AA57G00372, AA30G00309, AA33G00225, AA46G00191, AA83G00008,
AA53G00317, AA32G00660, AA26G00674, AA2G00202, AA5G00124, AA53G00424, AA40G00070, AA39G00730, AA68G00049, AA40G00064, AA61G00079, AA57G00101, AA4G00147, AA67G00007, AA93G00123, AA32G00308, AA44G00418, AA29G00204, AA4G00148, AA31G00801, AA8G00294, AA87G00214, AA53G00266, AA32G00318, AA8G00258,
AA54G00340, AA12G00032, AA23G00052, AA31G00103, AA30G00323, AA29G00195, AA57G00206, AA751G00002, AA57G00356, AA13G00081, AA54G00060, AA26G00547, AA60G00141, AA37G00197, AA53G01341, AA32G00638, AA54G00339, AA60G00165, AA93G00134, AA33G00318, AA39G00113, AA12G00120, AA65G00248, AA93G00193, AA18G00032,
AA56G00053, AA19G00367, AA44G00675, AA3G00127, AA53G00919, AA81G00037, AA61G00153, AA5G00092, AA30G00310, AA87G00221, AA32G00760, AA15G00257, AA21G00321, AA60G00159, AA53G00756, AA118G00007, AA60G00013, AA15G00187, AA32G00761, AA8G00056, AA39G00082, AA39G00013, AA31G00353, AA102G00343, AA12G00118,
AA87G00108, AA3G00128, AA44G00719, AA5G00208, AA31G00140, AA4G00099, AA31G00476, AA12G00121, AA54G00190, AA15G00272, AA57G00377, AA55G00067, AA31G00108, AA12G00167, AA134G00006, AA32G00265, AA39G00098, AA5G00330, AA93G00124, AA87G00253, AA7G00002, AA21G00063, AA31G00774, AA44G00335, AA298G00003,
AA31G00773, AA6G00127, AA12G00119, AA8G00214, AA31G00756, AA32G00497, AA30G00278, AA118G00071, AA33G00136, AA53G00725, AA44G00263, AA3G00288, AA4G00163, AA61G00358, AA19G00335, AA4G00128, AA31G00638, AA5G00040, AA31G00611, AA69G00036, AA19G00118, AA75G00048, AA65G00083, AA57G00445, AA15G00309,
AA53G00395, AA8G00350, AA1G00080, AA33G00298, AA26G00122, AA53G00773, AA96G00032, AA56G00046, AA16G00014, AA26G00390, AA12G00117, AA33G00129, AA53G00468, AA10G00284, AA18G00010, AA4G00307, AA102G00140, AA32G00123, AA89G00056, AA30G00227, AA2G00087, AA57G00271, AA32G00002, AA21G00350, AA57G00133,
AA60G00175, AA30G00213, AA32G00480, AA21G00059, AA93G00192, AA19G00003, AA26G00145, AA19G00304, AA65G00142, AA53G01373, AA14G00071, AA16G00069, AA32G00763, AA32G00397, AA61G00066, AA3G00287, AA57G00130, AA12G00123, AA61G00601, AA31G00142, AA26G00439, AA61G00133, AA46G00014, AA29G00160, AA53G00006,
AA29G00099, AA26G00257, AA40G00146, AA26G00050, AA32G00169, AA8G00300, AA102G00289, AA14G00001, AA23G00053, AA65G00360, AA23G00098, AA87G00215, AA44G00165, AA39G00263, AA53G01330, AA53G01401, AA61G00398, AA751G00004, AA93G00012, AA44G00311, AA87G00225, AA3G00286, AA53G01278, AA26G00667, AA53G01021,
AA87G00192, AA53G00261, AA53G00268, AA53G00832, AA10G00048, AA33G00218, AA57G00102, AA57G00231, AA31G00562, AA44G00058, AA26G00424, AA4G00276, AA37G00046, AA53G00005, AA14G00007, AA10G00045, AA32G00545, AA4G00301, AA53G00556, AA57G00199, AA26G00546, AA15G00089, AA12G00040, AA29G00106, AA2G00203,
AA26G00139, AA224G00006, AA4G00336, AA290G00006, AA262G00003, AA32G00558, AA61G00390, AA31G00102, AA18G00006, AA2G00212, AA53G00900, AA21G00412, AA15G00128, AA14G00010, AA30G00337, AA73G00019, AA93G00122, AA13G00136, AA75G00037, AA46G00158, AA18G00162, AA44G00243, AA8G00103, AA57G00175, AA39G00481,
AA61G00067, AA39G00317, AA53G01297, AA40G00238, AA93G00116, AA29G00140, AA30G00107, AA7G00004, AA39G00599, AA228G00009, AA31G00863, AA21G00268, AA15G00159, AA5G00099, AA53G00363, AA12G00122, AA16G00010, AA29G00100, AA26G00575, AA15G00148, AA13G00082, AA26G00538, AA32G00762, AA16G00022, AA43G00077,
AA61G00379, AA29G00159, AA39G00221, AA26G00824, AA29G00039, AA170G00002, AA208G00004, AA56G00018, AA44G00231, AA53G00872, AA53G01298, AA5G00165, AA123G00167, AA44G00455, AA3G00159, AA11G00070, AA61G00592, AA44G00412, AA4G00282, AA65G00127, AA41G00060, AA44G00718, AA4G00174, AA60G00134, AA32G00499,
AA33G00301, AA33G00057, AA39G00603, AA70G00011, AA55G00047, AA44G00350, AA31G00864, AA29G00018, AA30G00221, AA19G00112, AA372G00002, AA38G00070, AA55G00002, AA26G00389, AA3G00282, AA38G00071, AA39G00225, AA67G00035, AA53G01358, AA29G00007, AA61G00553, AA37G00196, AA5G00198, AA40G00638, AA8G00259,
AA37G00164, AA61G00095, AA44G00349, AA40G00654, AA30G00001, AA6G00033, AA33G00084, AA65G00285, AA4G00275, AA53G00713, AA3G00107, AA87G00248, AA61G00429, AA33G00096, AA87G00271, AA102G00236, AA90G00026, AA8G00066, AA3G00289, AA26G00269, AA87G00222, AA87G00254, AA168G00019, AA26G00404, AA21G00459,
AA61G00593, AA33G00115, AA2G00185, AA35G00005, AA1G00151, AA75G00007, AA53G01208, AA48G00015, AA7G00014, AA54G00106, AA5G00181

Targets with a motif in a conserved element (1166):
AA102G00028, AA53G01321, AA13G00053, AA33G00327, AA26G00056, AA21G00494, AA73G00013, AA29G00214, AA12G00140, AA57G00240, AA89G00016, AA40G00183, AA18G00045, AA39G00024, AA53G00521, AA26G00479, AA32G01082, AA53G01335, AA18G00034, AA26G00664, AA31G00334, AA380G00002, AA5G00004, AA5G00009, AA8G00231,
AA65G00193, AA326G00006, AA21G00400, AA21G00225, AA18G00242, AA176G00005, AA15G00063, AA93G00030, AA53G00184, AA32G01054, AA93G00211, AA295G00003, AA37G00052, AA57G00213, AA53G00657, AA1638G00001, AA13G00019, AA87G00021, AA39G00684, AA53G00478, AA33G00319, AA77G00023, AA21G00280, AA44G00647, AA13G00095,
AA39G00138, AA58G00023, AA53G00182, AA44G00552, AA11G00081, AA30G00124, AA32G00218, AA96G00098, AA53G01060, AA31G00432, AA198G00026, AA26G00378, AA685G00002, AA6G00227, AA44G00704, AA53G00898, AA40G00154, AA52G00007, AA87G00218, AA4G00080, AA4G00252, AA44G00635, AA10G00232, AA46G00130, AA2G00187,
AA32G00078, AA123G00005, AA53G00433, AA2G00227, AA31G00566, AA56G00038, AA87G00033, AA31G00106, AA263G00008, AA10G00047, AA2G00074, AA26G00236, AA14G00067, AA12G00129, AA39G00199, AA4G00227, AA31G00682, AA19G00061, AA29G00113, AA65G00349, AA39G00442, AA26G00485, AA39G00105, AA32G00819, AA9G00089,
AA4G00279, AA57G00193, AA93G00039, AA1G00067, AA324G00004, AA6G00322, AA10G00290, AA53G00938, AA1G00043, AA26G00577, AA786G00001, AA15G00196, AA26G00221, AA3G00260, AA53G00819, AA32G01200, AA6G00289, AA40G00366, AA32G01086, AA46G00026, AA14G00018, AA14G00041, AA32G00399, AA27G00208, AA32G00170,
AA7G00018, AA93G00133, AA62G00022, AA53G00939, AA65G00339, AA32G00904, AA134G00018, AA56G00044, AA60G00117, AA31G00790, AA105G00022, AA10G00187, AA44G00382, AA26G00456, AA31G00075, AA4G00118, AA15G00289, AA44G00640, AA32G01090, AA39G00102, AA459G00009, AA39G00425, AA29G00236, AA10G00404, AA3G00199,
AA94G00013, AA31G00782, AA32G01018, AA32G00432, AA136G00009, AA13G00045, AA53G00467, AA26G00394, AA97G00025, AA52G00039, AA18G00035, AA32G00835, AA710G00003, AA5G00251, AA79G00044, AA10G00301, AA31G00862, AA39G00535, AA33G00101, AA26G00807, AA102G00247, AA61G00532, AA29G00176, AA8G00008, AA20G00014,
AA35G00058, AA7G00102, AA29G00255, AA31G00251, AA123G00077, AA10G00126, AA31G00435, AA11G00059, AA21G00154, AA32G00508, AA26G00384, AA37G00092, AA46G00019, AA33G00345, AA31G00796, AA8G00128, AA93G00155, AA40G00254, AA53G00500, AA11G00046, AA79G00013, AA40G00299, AA32G00372, AA15G00103, AA115G00009,
AA21G00461, AA26G00771, AA1G00048, AA73G00014, AA93G00279, AA40G00383, AA44G00483, AA12G00107, AA10G00328, AA32G00267, AA2G00188, AA16G00060, AA89G00034, AA36G00026, AA32G00236, AA2G00150, AA31G00326, AA32G00822, AA45G00033, AA32G00217, AA32G00823, AA8G00319, AA57G00387, AA57G00132, AA46G00117,
AA76G00021, AA39G00556, AA21G00097, AA42G00024, AA4G00142, AA128G00009, AA32G00965, AA61G00533, AA57G00251, AA2G00215, AA32G00101, AA31G00883, AA30G00182, AA32G00617, AA26G00721, AA2G00027, AA32G00251, AA44G00617, AA32G00857, AA11G00018, AA61G00059, AA61G00374, AA2G00016, AA65G00296, AA31G00770,
AA207G00002, AA44G00638, AA61G00312, AA32G00279, AA53G00647, AA10G00118, AA6G00301, AA39G00077, AA31G00037, AA57G00052, AA21G00322, AA7G00149, AA54G00274, AA15G00062, AA26G00656, AA79G00015, AA4G00156, AA10G00161, AA5G00243, AA11G00044, AA29G00064, AA26G00786, AA10G00478, AA61G00167, AA54G00035,
AA44G00201, AA23G00094, AA15G00140, AA24G00040, AA13G00066, AA8G00365, AA39G00780, AA31G00370, AA12G00177, AA32G00310, AA14G00033, AA31G00056, AA26G00140, AA53G00538, AA65G00358, AA32G00248, AA14G00045, AA33G00009, AA39G00294, AA53G00183, AA16G00084, AA26G00349, AA13G00060, AA10G00368, AA93G00153,
AA3G00177, AA12G00075, AA26G00509, AA21G00212, AA57G00244, AA102G00178, AA57G00111, AA21G00164, AA19G00169, AA53G00425, AA65G00210, AA32G00100, AA61G00229, AA32G00188, AA8G00287, AA31G00456, AA30G00233, AA21G00175, AA198G00004, AA31G00311, AA29G00325, AA96G00125, AA53G00926, AA40G00166, AA53G00185,
AA27G00195, AA53G00448, AA2G00086, AA35G00063, AA10G00445, AA26G00675, AA31G00167, AA21G00360, AA44G00473, AA53G00566, AA21G00216, AA123G00084, AA62G00023, AA4G00091, AA60G00185, AA4G00284, AA21G00347, AA18G00160, AA608G00001, AA118G00063, AA53G00291, AA44G00440, AA31G00416, AA26G00562, AA26G00665,
AA19G00420, AA40G00491, AA46G00113, AA44G00137, AA26G00535, AA30G00355, AA102G00119, AA93G00064, AA53G00922, AA46G00181, AA102G00088, AA40G00295, AA19G00077, AA31G00158, AA31G00282, AA11G00144, AA46G00105, AA57G00047, AA8G00280, AA53G00450, AA29G00237, AA8G00298, AA40G00278, AA54G00178, AA32G01151,
AA26G00551, AA39G00763, AA32G00383, AA797G00001, AA231G00002, AA102G00183, AA54G00402, AA32G00824, AA4G00278, AA6G00308, AA31G00076, AA21G00356, AA60G00121, AA26G00161, AA155G00006, AA39G00435, AA61G00174, AA44G00337, AA19G00320, AA41G00003, AA5G00061, AA8G00194, AA140G00016, AA31G00383, AA57G00036,
AA6G00160, AA4G00077, AA102G00011, AA31G00041, AA10G00191, AA44G00670, AA123G00061, AA44G00611, AA29G00258, AA21G00482, AA61G00610, AA44G00636, AA375G00004, AA102G00030, AA96G00049, AA83G00026, AA65G00242, AA61G00490, AA19G00223, AA9G00051, AA26G00814, AA25G00108, AA78G00022, AA30G00140, AA32G00820,
AA25G00004, AA14G00057, AA15G00027, AA39G00129, AA65G00143, AA34G00044, AA32G01181, AA21G00086, AA46G00016, AA26G00235, AA53G00052, AA81G00050, AA8G00145, AA53G00206, AA57G00243, AA52G00050, AA96G00154, AA57G00178, AA4G00264, AA91G00014, AA96G00122, AA14G00070, AA56G00070, AA31G00499, AA32G00825,
AA57G00461, AA10G00279, AA26G00609, AA39G00477, AA54G00071, AA31G00208, AA26G00477, AA21G00369, AA31G00646, AA40G00055, AA39G00117, AA19G00168, AA19G00469, AA105G00037, AA53G00451, AA65G00183, AA6G00294, AA53G00007, AA23G00089, AA40G00375, AA19G00346, AA11G00066, AA3G00105, AA96G00120, AA10G00230,
AA53G00608, AA53G00662, AA16G00072, AA18G00076, AA93G00063, AA32G00182, AA7G00105, AA32G00801, AA5G00261, AA9G00140, AA31G00165, AA65G00253, AA26G00213, AA53G01037, AA26G00315, AA31G00061, AA53G00882, AA30G00189, AA30G00147, AA102G00123, AA10G00470, AA53G00509, AA40G00277, AA87G00247, AA44G00362,
AA65G00051, AA31G00254, AA40G00044, AA39G00769, AA40G00543, AA33G00038, AA26G00426, AA1G00085, AA44G00553, AA102G00056, AA53G01279, AA33G00340, AA26G00150, AA32G00235, AA142G00002, AA8G00137, AA61G00564, AA32G00827, AA30G00285, AA31G00371, AA60G00183, AA52G00034, AA4G00129, AA5G00156, AA26G00105,
AA53G00658, AA31G00359, AA57G00369, AA21G00118, AA12G00061, AA37G00143, AA44G00657, AA26G00805, AA14G00032, AA25G00118, AA39G00114, AA93G00135, AA1G00079, AA31G00789, AA26G00007, AA13G00107, AA347G00005, AA39G00596, AA54G00256, AA4G00289, AA81G00064, AA37G00091, AA53G00416, AA8G00224, AA26G00512,
AA61G00683, AA41G00044, AA29G00086, AA21G00222, AA34G00020, AA44G00277, AA90G00020, AA39G00377, AA31G00116, AA12G00138, AA21G00385, AA14G00003, AA16G00087, AA29G00072, AA44G00691, AA102G00012, AA32G01214, AA25G00045, AA53G00572, AA73G00017, AA198G00003, AA10G00479, AA81G00051, AA39G00765, AA1G00014,
AA102G00265, AA131G00021, AA29G00028, AA62G00081, AA102G00045, AA4G00209, AA38G00007, AA33G00185, AA4G00115, AA19G00333, AA42G00009, AA65G00313, AA40G00484, AA40G00197, AA31G00163, AA15G00158, AA5G00023, AA31G00781, AA25G00127, AA40G00222, AA53G01308, AA61G00189, AA7G00039, AA30G00126, AA26G00549,
AA32G00175, AA44G00650, AA61G00156, AA10G00400, AA19G00114, AA19G00121, AA53G00567, AA15G00147, AA26G00821, AA32G00269, AA61G00684, AA255G00007, AA54G00043, AA19G00123, AA172G00008, AA44G00270, AA5G00096, AA16G00085, AA32G01218, AA31G00579, AA33G00328, AA13G00135, AA32G00185, AA61G00658, AA616G00001,
AA89G00041, AA21G00082, AA52G00057, AA44G00242, AA26G00513, AA48G00002, AA93G00185, AA6G00255, AA31G00663, AA61G00439, AA32G00284, AA57G00298, AA96G00147, AA39G00118, AA26G00642, AA60G00203, AA44G00705, AA39G00174, AA53G01383, AA32G00485, AA3G00118, AA31G00853, AA29G00139, AA5G00289, AA40G00525,
AA29G00335, AA93G00033, AA39G00379, AA39G00198, AA87G00093, AA3G00317, AA283G00004, AA464G00001, AA3G00320, AA31G00302, AA60G00160, AA53G00615, AA32G00653, AA53G00855, AA21G00165, AA44G00622, AA61G00609, AA26G00249, AA1571G00001, AA32G00299, AA40G00433, AA6G00045, AA44G00637, AA31G00755, AA32G00723,
AA57G00162, AA123G00091, AA41G00043, AA40G00262, AA63G00023, AA26G00240, AA80G00011, AA2G00218, AA7G00122, AA19G00079, AA39G00253, AA33G00250, AA97G00039, AA79G00043, AA31G00544, AA44G00182, AA2G00152, AA49G00047, AA53G00737, AA53G00624, AA32G01133, AA7G00144, AA154G00012, AA53G00210, AA33G00314,
AA8G00316, AA147G00004, AA54G00417, AA5G00093, AA12G00053, AA39G00295, AA9G00071, AA44G00547, AA31G00497, AA37G00152, AA4G00308, AA32G01182, AA93G00217, AA167G00008, AA53G00927, AA40G00466, AA10G00321, AA61G00597, AA61G00078, AA31G00281, AA30G00255, AA10G00342, AA25G00109, AA21G00276, AA26G00457,
AA17G00103, AA10G00432, AA221G00010, AA60G00287, AA10G00440, AA462G00006, AA53G01123, AA44G00410, AA50G00047, AA44G00679, AA26G00288, AA26G00260, AA32G00826, AA56G00003, AA140G00003, AA184G00004, AA61G00615, AA44G00275, AA8G00013, AA46G00104, AA10G00231, AA7G00006, AA30G00312, AA29G00071, AA19G00244,
AA39G00454, AA39G00793, AA39G00266, AA228G00018, AA39G00046, AA31G00474, AA37G00096, AA53G00863, AA116G00006, AA29G00220, AA26G00219, AA32G00645, AA15G00004, AA31G00463, AA30G00356, AA53G01404, AA32G00933, AA96G00164, AA123G00079, AA31G00341, AA10G00010, AA40G00597, AA62G00028, AA71G00021, AA39G00402,
AA1538G00001, AA39G00573, AA53G00434, AA57G00374, AA15G00036, AA4G00325, AA41G00005, AA33G00034, AA47G00030, AA32G00973, AA38G00029, AA40G00340, AA39G00472, AA27G00026, AA31G00823, AA8G00054, AA32G00906, AA10G00337, AA39G00588, AA19G00093, AA4G00190, AA53G00332, AA26G00653, AA12G00102, AA96G00061,
AA57G00048, AA54G00195, AA53G00890, AA32G00107, AA115G00008, AA25G00100, AA93G00020, AA11G00054, AA31G00351, AA12G00027, AA32G00181, AA47G00021, AA19G00315, AA40G00176, AA10G00132, AA30G00104, AA33G00112, AA53G00360, AA9G00131, AA10G00097, AA2G00228, AA3G00275, AA4G00311, AA32G00118, AA93G00210,
AA6G00165, AA93G00072, AA55G00006, AA102G00251, AA39G00184, AA40G00359, AA46G00122, AA44G00634, AA31G00149, AA61G00498, AA30G00287, AA44G00188, AA17G00126, AA40G00486, AA74G00031, AA9G00060, AA578G00001, AA33G00042, AA19G00101, AA44G00363, AA123G00112, AA35G00003, AA78G00006, AA4G00078, AA10G00280,
AA28G00037, AA9G00059, AA32G00611, AA33G00142, AA87G00121, AA26G00571, AA31G00846, AA79G00048, AA4G00158, AA32G00803, AA4G00160, AA95G00005, AA26G00258, AA35G00045, AA1G00150, AA11G00072, AA31G00890, AA29G00042, AA31G00098, AA2G00229, AA37G00178, AA81G00021, AA54G00353, AA17G00092, AA31G00072,
AA31G00542, AA40G00173, AA10G00265, AA40G00207, AA9G00168, AA57G00186, AA877G00001, AA40G00624, AA21G00087, AA55G00010, AA33G00249, AA534G00001, AA44G00025, AA93G00099, AA29G00075, AA30G00072, AA16G00103, AA21G00465, AA9G00010, AA19G00149, AA10G00461, AA40G00257, AA5G00162, AA31G00849, AA32G00841,
AA10G00242, AA87G00072, AA44G00227, AA18G00058, AA39G00764, AA65G00371, AA40G00341, AA62G00026, AA40G00648, AA53G00588, AA39G00042, AA290G00009, AA39G00714, AA29G00164, AA44G00178, AA10G00353, AA29G00073, AA4G00155, AA420G00008, AA39G00574, AA10G00285, AA9G00106, AA31G00545, AA32G00451, AA18G00231,
AA30G00224, AA26G00548, AA85G00013, AA4G00221, AA93G00236, AA40G00494, AA39G00533, AA57G00249, AA61G00432, AA54G00419, AA11G00098, AA20G00081, AA32G00821, AA39G00468, AA6G00059, AA19G00245, AA8G00093, AA15G00028, AA39G00416, AA31G00696, AA21G00100, AA18G00118, AA48G00019, AA30G00137, AA18G00122,
AA39G00657, AA100G00006, AA4G00116, AA15G00169, AA44G00646, AA13G00073, AA46G00027, AA53G01280, AA9G00181, AA19G00156, AA53G01336, AA53G00841, AA39G00061, AA33G00235, AA31G00287, AA44G00433, AA11G00021, AA96G00080, AA31G00097, AA42G00007, AA188G00002, AA102G00064, AA62G00024, AA39G00119, AA27G00052,
AA61G00436, AA343G00007, AA32G00996, AA29G00138, AA39G00224, AA91G00011, AA22G00052, AA21G00483, AA4G00229, AA18G00002, AA57G00131, AA53G00686, AA39G00701, AA53G00476, AA253G00003, AA33G00148, AA102G00126, AA18G00030, AA57G00333, AA13G00068, AA31G00664, AA102G00013, AA31G00421, AA13G00049, AA5G00153,
AA80G00004, AA44G00198, AA31G00182, AA44G00218, AA8G00028, AA13G00005, AA18G00127, AA39G00668, AA37G00029, AA114G00013, AA32G00722, AA33G00309, AA65G00362, AA4G00250, AA30G00123, AA1G00053, AA26G00508, AA53G01030, AA10G00133, AA10G00413, AA87G00069, AA7G00113, AA39G00669, AA61G00644, AA14G00023,
AA27G00028, AA29G00213, AA81G00022, AA40G00053, AA3G00268, AA3G00231, AA8G00229, AA586G00001, AA26G00702, AA9G00145, AA193G00002, AA18G00241, AA53G01329, AA61G00588, AA62G00025, AA60G00238, AA20G00068, AA40G00255, AA10G00380, AA60G00025, AA53G00755, AA420G00005, AA31G00183, AA61G00295, AA26G00550,
AA10G00293, AA30G00064, AA26G00318, AA60G00198, AA3G00135, AA57G00250, AA9G00188, AA112G00003, AA21G00147, AA31G00462, AA57G00219, AA40G00468, AA15G00197, AA15G00291, AA74G00026, AA62G00078, AA93G00175, AA102G00124, AA57G00184, AA61G00118, AA62G00027, AA39G00015, AA4G00172, AA44G00538, AA8G00230,
AA20G00106, AA26G00463, AA60G00069, AA12G00162, AA53G01255, AA31G00860, AA32G00234, AA29G00170, AA10G00330, AA39G00695, AA19G00371, AA40G00221, AA73G00015, AA26G00478, AA17G00107, AA3G00280, AA54G00245, AA198G00025, AA26G00092, AA102G00219, AA89G00039, AA31G00062, AA39G00441, AA7G00054, AA2G00170,
AA57G00007, AA102G00315, AA65G00123, AA17G00083, AA31G00859, AA53G00361, AA44G00281, AA26G00529, AA65G00314, AA5G00184, AA44G00143, AA21G00476, AA44G00444, AA56G00066, AA61G00446, AA52G00011, AA123G00055, AA44G00378, AA31G00130, AA208G00002, AA12G00011, AA32G00079, AA26G00089, AA7G00115, AA61G00308,
AA44G00200, AA9G00107, AA32G00322, AA6G00129, AA33G00302, AA87G00094, AA35G00001, AA19G00159, AA14G00012, AA19G00343, AA102G00285, AA87G00073, AA44G00381, AA8G00088, AA33G00274, AA4G00135, AA30G00036, AA33G00284, AA18G00172, AA29G00165, AA6G00004, AA32G00471, AA93G00161, AA7G00001, AA43G00108,
AA26G00712, AA44G00486, AA10G00241, AA93G00090, AA147G00006, AA2G00082, AA39G00376, AA34G00038, AA101G00013, AA40G00668, AA32G00991, AA112G00002, AA8G00270, AA122G00008, AA75G00002, AA30G00239
